A KEGG organism pathway
Organism: Streptomyces cyaneochromogenes (Prokaryotes > Bacteria > Actinomycetota > Streptomyces)
Projected from a reference pathway through KEGG orthologs, so not all of it need apply to this organism.

Reaction sequence 1
Step 1: D-Galactose <=> alpha-D-Galactose (R10619, EC 5.1.3.3). Catalysed by aldose 1-epimerase: EJ357_14015, EJ357_14200, EJ357_25270.
Step 2: alpha-D-Galactose => alpha-D-Galactose 1-phosphate. ATP + alpha-D-Galactose <=> ADP + alpha-D-Galactose 1-phosphate (R01092, EC 2.7.1.6). Catalysed by galactokinase: galK (EJ357_18935).
Step 3: alpha-D-Galactose 1-phosphate + UDP-glucose <=> UDP-alpha-D-galactose + D-Glucose 1-phosphate. UDP-glucose + alpha-D-Galactose 1-phosphate <=> D-Glucose 1-phosphate + UDP-alpha-D-galactose (R00955, EC 2.7.7.12). Catalysed by UDPglucose--hexose-1-phosphate uridylyltransferase: galT (EJ357_18945).
Step 4: UDP-alpha-D-galactose <=> UDP-glucose. UDP-glucose <=> UDP-alpha-D-galactose (R00291, EC 5.1.3.2). Catalysed by UDP-glucose 4-epimerase: galE (EJ357_17995), galE (EJ357_18940), galE (EJ357_19840), EJ357_26450, galE (EJ357_40505), galE (EJ357_41095).

Further reactions
- D-Galactonate => 2-Dehydro-3-deoxy-D-galactonate. D-Galactonate <=> 2-Dehydro-3-deoxy-D-galactonate + H2O (R03033, EC 4.2.1.6). Catalysed by galactonate dehydratase: EJ357_14170.
- D-Tagatose 6-phosphate <=> D-Tagatose 1,6-bisphosphate. D-Tagatose 6-phosphate + ATP <=> D-Tagatose 1,6-bisphosphate + ADP (R03236, EC 2.7.1.11). Catalysed by ATP-dependent phosphofructokinase / diphosphate-dependent phosphofructokinase: EJ357_06580, EJ357_12430, EJ357_31925, EJ357_43535.
- Lactose => alpha-D-Glucose + D-Galactose. Lactose + H2O <=> alpha-D-Glucose + D-Galactose (R01678, EC 3.2.1.23). Catalysed by beta-galactosidase: EJ357_05010, EJ357_06075, EJ357_36740, EJ357_39915.
- alpha-D-Glucose <=> alpha-D-Glucose 6-phosphate. ATP + alpha-D-Glucose <=> ADP + alpha-D-Glucose 6-phosphate (R01786, EC 2.7.1.2). Catalysed by glucokinase: EJ357_05195, EJ357_12475, EJ357_20715, EJ357_37940.
- Galactan => D-Galactose. Galactan + H2O <=> D-Galactose + Galactan (R01105, EC 3.2.1.23). Catalysed by beta-galactosidase: EJ357_05010, EJ357_06075, EJ357_36740, EJ357_39915; beta-galactosidase: EJ357_03770, EJ357_11825, EJ357_22145, EJ357_35570, EJ357_43065, EJ357_45580, EJ357_45635.
- alpha-D-Galactosyl-(1->3)-1D-myo-inositol <=> D-Galactose + myo-Inositol. alpha-D-Galactosyl-(1->3)-1D-myo-inositol + H2O <=> myo-Inositol + D-Galactose (R01194, EC 3.2.1.22). Catalysed by alpha-galactosidase: EJ357_05190, EJ357_22150, EJ357_40610, EJ357_42205, EJ357_42260, EJ357_45630.
- Raffinose => Sucrose. Raffinose + H2O <=> D-Galactose + Sucrose (R01103, EC 3.2.1.22). Catalysed by alpha-galactosidase: EJ357_05190, EJ357_22150, EJ357_40610, EJ357_42205, EJ357_42260, EJ357_45630.
- Sucrose => D-Glucose + D-Fructose. Sucrose + H2O <=> D-Fructose + D-Glucose (R00801, EC 3.2.1.20, 3.2.1.26). Catalysed by alpha-glucosidase: EJ357_07685, EJ357_11215, EJ357_13065, EJ357_23975, EJ357_26695, EJ357_40055; beta-fructofuranosidase: EJ357_45045.
- Raffinose => Melibiose. Raffinose + H2O <=> Melibiose + D-Fructose (R02410, EC 3.2.1.26). Catalysed by beta-fructofuranosidase: EJ357_45045.
- Melibiose => D-Galactose + D-Glucose. Melibiose + H2O <=> D-Galactose + D-Glucose (R01101, EC 3.2.1.22). Catalysed by alpha-galactosidase: EJ357_05190, EJ357_22150, EJ357_40610, EJ357_42205, EJ357_42260, EJ357_45630.
- Stachyose => D-Galactose + Raffinose. Stachyose + H2O <=> Raffinose + D-Galactose (R03634, EC 3.2.1.22). Catalysed by alpha-galactosidase: EJ357_05190, EJ357_22150, EJ357_40610, EJ357_42205, EJ357_42260, EJ357_45630.
- Stachyose => D-Gal alpha 1->6D-Gal alpha 1->6D-Glucose. Stachyose + H2O <=> D-Gal alpha 1->6D-Gal alpha 1->6D-Glucose + D-Fructose (R03635, EC 3.2.1.26). Catalysed by beta-fructofuranosidase: EJ357_45045.
- D-Gal alpha 1->6D-Gal alpha 1->6D-Glucose => Melibiose + D-Galactose. D-Gal alpha 1->6D-Gal alpha 1->6D-Glucose + H2O <=> D-Galactose + Melibiose (R05549, EC 3.2.1.22). Catalysed by alpha-galactosidase: EJ357_05190, EJ357_22150, EJ357_40610, EJ357_42205, EJ357_42260, EJ357_45630.
- D-Glucose 1-phosphate <=> UDP-glucose. UTP + D-Glucose 1-phosphate <=> Diphosphate + UDP-glucose (R00289, EC 2.7.7.9). Catalysed by UTP--glucose-1-phosphate uridylyltransferase: EJ357_04340, galU (EJ357_07225), galU (EJ357_19240).
- D-Glucose 1-phosphate <=> alpha-D-Glucose 6-phosphate (R00959, EC 5.4.2.2). Catalysed by phosphoglucomutase: EJ357_01985.
- 3-beta-D-Galactosyl-sn-glycerol <=> Glycerol + D-Galactose. 3-beta-D-Galactosyl-sn-glycerol + H2O <=> D-Galactose + Glycerol (R01104, EC 3.2.1.22). Catalysed by alpha-galactosidase: EJ357_05190, EJ357_22150, EJ357_40610, EJ357_42205, EJ357_42260, EJ357_45630.
- Epimelibiose <=> D-Mannose + D-Galactose. Epimelibiose + H2O <=> D-Mannose + D-Galactose (R01329, EC 3.2.1.22). Catalysed by alpha-galactosidase: EJ357_05190, EJ357_22150, EJ357_40610, EJ357_42205, EJ357_42260, EJ357_45630.
- Melibiitol <=> D-Sorbitol + D-Galactose. Melibiitol + H2O <=> D-Sorbitol + D-Galactose (R02926, EC 3.2.1.22). Catalysed by alpha-galactosidase: EJ357_05190, EJ357_22150, EJ357_40610, EJ357_42205, EJ357_42260, EJ357_45630.

Compounds on the reference map, across all species
UDP-glucose; D-Glucose; UDP-alpha-D-galactose; D-Fructose 6-phosphate; Sucrose; D-Fructose; D-Glucose 1-phosphate; Glycerone phosphate; Glycerol; D-Glyceraldehyde 3-phosphate; D-Galactose; myo-Inositol; D-Mannose; Lactose; alpha-D-Glucose; alpha-D-Galactose 1-phosphate; Raffinose; D-Glyceraldehyde; alpha-D-Glucose 6-phosphate; D-Sorbitol; D-Tagatose; D-Galactonate; alpha-D-Galactose; D-Tagatose 6-phosphate; D-Galactose 6-phosphate; N-Acetyl-D-galactosamine; 2-Dehydro-3-deoxy-D-galactonate; alpha-D-Galactosyl-(1->3)-1D-myo-inositol; 2-Dehydro-3-deoxy-6-phospho-D-galactonate; Stachyose; Galactitol; D-Galactosamine; D-Galactono-1,5-lactone; D-Galactono-1,4-lactone; UDP-alpha-D-galactofuranose; D-Tagatose 1,6-bisphosphate; Lactose 6'-phosphate; Melibiitol; Epimelibiose; 3-beta-D-Galactosyl-sn-glycerol; Melibiose; D-Gal alpha 1->6D-Gal alpha 1->6D-Glucose; Galactan; Galactitol 1-phosphate; N-Acetyl-D-galactosamine 6-phosphate; D-Galactosamine 6-phosphate

The pathway described above: Galactose metabolism - Streptomyces cyaneochromogenes
KEGG pathway scya00052
Class: Metabolism > Carbohydrate metabolism

Modules complete in this genome
- Galactose degradation, Leloir pathway, galactose => alpha-D-glucose-1P (M00632)
- UDP-Gal biosynthesis, Gal => UDP-Gal (M00554)

Related pathways
- Glycolysis / Gluconeogenesis; Pentose phosphate pathway; Pentose and glucuronate interconversions; Fructose and mannose metabolism; Amino sugar and nucleotide sugar metabolism
